L-lysine biosynthesis via DAP pathway in Bacteroides reticulotermitis JCM 10512

Class: Amino-acid biosynthesis. Proteins placed by automatic annotation (unreviewed entries).

Sub-pathway: (S)-tetrahydrodipicolinate from L-aspartate
Step 1 of 4: aspartate kinase (EC 2.7.2.4). Genes: JCM10512_4547 (W4UXV5)
  L-aspartate + ATP = 4-phospho-L-aspartate + ADP [RHEA:23776]
Step 1 of 4: aspartate kinase (EC 2.7.2.4); homoserine dehydrogenase (EC 1.1.1.3). Genes: JCM10512_3786 (W4UXN3)
  L-aspartate + ATP = 4-phospho-L-aspartate + ADP [RHEA:23776]
  L-homoserine + NAD(+) = L-aspartate 4-semialdehyde + NADH + H(+) [RHEA:15757]
  L-homoserine + NADP(+) = L-aspartate 4-semialdehyde + NADPH + H(+) [RHEA:15761]
Step 2 of 4: aspartate-semialdehyde dehydrogenase (EC 1.2.1.11). Genes: asd (JCM10512_961, W4UQ14)
  L-aspartate 4-semialdehyde + phosphate + NADP(+) = 4-phospho-L-aspartate + NADPH + H(+) [RHEA:24284]
Step 3 of 4: 4-hydroxy-tetrahydrodipicolinate synthase (EC 4.3.3.7). Genes: dapA (JCM10512_2669, W4USZ2)
  L-aspartate 4-semialdehyde + pyruvate = (2S,4S)-4-hydroxy-2,3,4,5-tetrahydrodipicolinate + H2O + H(+) [RHEA:34171]

Sub-pathway: LL-2,6-diaminopimelate from (S)-tetrahydrodipicolinate (aminotransferase route)
Step 1 of 1: LL-diaminopimelate aminotransferase (EC 2.6.1.83). Genes: dapL (JCM10512_4434, W4UYS0)
  (2S,6S)-2,6-diaminopimelate + 2-oxoglutarate = (S)-2,3,4,5-tetrahydrodipicolinate + L-glutamate + H2O + H(+) [RHEA:23988]

Sub-pathway: DL-2,6-diaminopimelate from LL-2,6-diaminopimelate
Step 1 of 1: diaminopimelate epimerase (EC 5.1.1.7). Genes: dapF (JCM10512_4435, W4UZI6)
  (2S,6S)-2,6-diaminopimelate = meso-2,6-diaminopimelate [RHEA:15393]
